Organism: Oryza sativa ssp. japonica
Source: MapMan bin assignment (PLAZA 5.0)

Genes assigned to this bin (1):
- LOC4339603 (3-deoxy-manno-octulosonate cytidylyltransferase)

MapMan bin: Cell wall organisation > pectin > rhamnogalacturonan II > biosynthesis > 2-keto-3-deoxymanno-octulosonic acid (KDO) biosynthesis > CMP-KDO synthetase
Identifier: 21.3.3.1.2.3
Parent bin: Cell wall organisation > pectin > rhamnogalacturonan II > biosynthesis > 2-keto-3-deoxymanno-octulosonic acid (KDO) biosynthesis
